A KEGG organism pathway
Organism: Cellulomonas palmilytica (Prokaryotes > Bacteria > Actinomycetota > Cellulomonas)
Genes are placed on KEGG's reference pathway by orthology. The organism may not use every step.

## Reactions
- di-trans,poly-cis-Undecaprenyl diphosphate => di-trans,poly-cis-Undecaprenyl phosphate. di-trans,poly-cis-Undecaprenyl diphosphate + H2O <=> di-trans,poly-cis-Undecaprenyl phosphate + Orthophosphate (R05627, EC 3.6.1.27). Catalysed by undecaprenyl-diphosphatase: F1D97_10955.
- UDP-N-acetyl-D-glucosamine + di-trans,poly-cis-Undecaprenyl phosphate => N-Acetyl-alpha-D-glucosaminyl-diphospho-ditrans,octacis-undecaprenol. UDP-N-acetyl-D-glucosamine + di-trans,poly-cis-Undecaprenyl phosphate <=> N-Acetyl-alpha-D-glucosaminyl-diphospho-ditrans,octacis-undecaprenol + UMP (R12859, EC 2.7.8.33). Catalysed by UDP-GlcNAc:undecaprenyl-phosphate/decaprenyl-phosphate GlcNAc-1-phosphate transferase: F1D97_07700.

Name of this pathway: Teichoic acid biosynthesis - Cellulomonas palmilytica
KEGG pathway cpal00552
Class: Metabolism > Glycan biosynthesis and metabolism
